Brassinosteroid signaling

Organism: Saccharum spontaneum
Source: Plant Reactome R-SSP-5632095; GO: brassinosteroid mediated signaling pathway (GO:0009742)

Inferred computationally, by protein orthology, from the curated rice pathway; names of forms and residue numbers follow that pathway's proteins.

Parent pathway: Hormone signaling, transport, and metabolism; Regulation of seed size

Steps, following the curated links (steps without a link are placed after those that make their inputs):

Reaction 1: OsBSU is phosphorylated
Inputs: OsBSU
Outputs: Homologues of Phospho OsBSU
Location: cytosol
Catalyst: phosphorylated OsBSK [plasma membrane], protein serine/threonine kinase activity (EC 2.7.11.-)
Where:
  OsBSU = any of Homologues of OsBSU (LOC_Os05g05240), Homologues of OsBSU (LOC_Os12g42310)
  Homologues of OsBSU (LOC_Os05g05240) = any of Sspon.07G0037550-1D, Sspon.07G0013370-3C, Sspon.07G0037560-1D, Sspon.07G0013370-4D
  Homologues of OsBSU (LOC_Os12g42310) = any of Sspon.02G0031630-1T, Sspon.02G0031630-2B
  Homologues of Phospho OsBSU = any of phospho-Sspon.02G0031630-1T, phospho-Sspon.02G0031630-2B
  phospho-Sspon.02G0031630-1T: with O-phospho-L-serine
  phospho-Sspon.02G0031630-2B: with O-phospho-L-serine
  phosphorylated OsBSK = any of phospho-Sspon.01G0015050-1A, Homologues of Phospho BSK1, phospho-Sspon.01G0013770-1A
  phospho-Sspon.01G0015050-1A: with O-phospho-L-serine
  Homologues of Phospho BSK1 = any of phospho-Sspon.01G0034590-2C, phospho-Sspon.01G0034590-1B
  phospho-Sspon.01G0034590-2C: with O-phospho-L-serine
  phospho-Sspon.01G0034590-1B: with O-phospho-L-serine
  phospho-Sspon.01G0013770-1A: with O-phospho-L-serine

Reaction 2: phosphorylated BSU transported to nucleus
Inputs: Homologues of Phospho OsBSU [cytosol]
Outputs: Homologues of Phospho OsBSU [nucleoplasm]

Reaction 3: Phospho GSK is dephosphorylated
Inputs: phosphorylated Homologues of GSK1 (LOC_Os01g10840)
Outputs: Homologues of GSK1 (LOC_Os01g10840)
Location: nucleoplasm
Catalyst: Homologues of Phospho OsBSU, phosphatase activity (EC 3.1.3)
Where:
  Homologues of GSK1 (LOC_Os01g10840) = any of Sspon.03G0023610-1P, Sspon.03G0023610-3C

Reaction 4: Phospho BZR/BES is dephosphorylated
Inputs: phosphoprylated BZR/BES
Outputs: BZR/BES
Location: nucleoplasm
Catalyst: PP2A, phosphoprotein phosphatase activity (EC 3.1.3.55)
Where:
  phosphoprylated BZR/BES = any of Homologues of Phospho BES, Homologues of Phospho BZR1, phospho-Sspon.08G0007630-2B
  Homologues of Phospho BES = any of phospho-Sspon.02G0004470-1A, phospho-Sspon.02G0004470-4D
  phospho-Sspon.02G0004470-1A: with O-phospho-L-serine
  phospho-Sspon.02G0004470-4D: with O-phospho-L-serine
  Homologues of Phospho BZR1 = any of phospho-Sspon.03G0023530-4D, phospho-Sspon.03G0023530-1T
  phospho-Sspon.03G0023530-4D: with O-phospho-L-serine
  phospho-Sspon.03G0023530-1T: with O-phospho-L-serine
  phospho-Sspon.08G0007630-2B: with O-phospho-L-serine
  BZR/BES = any of Homologues of BES like (LOC_Os07g39220), Homologues of BZR1 (LOC_Os01g10610), Sspon.08G0007630-2B
  Homologues of BES like (LOC_Os07g39220) = any of Sspon.02G0004470-1A, Sspon.02G0004470-4D
  Homologues of BZR1 (LOC_Os01g10610) = any of Sspon.03G0023530-4D, Sspon.03G0023530-1T
  PP2A = any of Homologues of PP2A-Like (LOC_Os03g07150), Homologues of PP2A-like (LOC_Os01g49690), Homologues of PP2A-like (LOC_Os02g13110), Homologues of PP2A-like (LOC_Os03g62730), Homologues of PP2A-like (LOC_Os06g36770), Homologues of PP2A-like (LOC_Os09g11230), Homologues of PP2A1 (LOC_Os06g36770), Homologues of PP2A2 (LOC_Os03g59060), Homologues of PP2A4 (LOC_Os10g27050)
  Homologues of PP2A-Like (LOC_Os03g07150) = any of Sspon.01G0035250-2D, Sspon.01G0003870-3C, Sspon.01G0035250-1B, Sspon.01G0003870-2B, Sspon.01G0003870-4D
  Homologues of PP2A-like (LOC_Os01g49690) = any of Sspon.03G0008570-1A, Sspon.03G0008570-1P
  Homologues of PP2A-like (LOC_Os02g13110) = any of Sspon.04G0033580-1C, Sspon.04G0019110-2C, Sspon.04G0033580-2D
  Homologues of PP2A-like (LOC_Os03g62730) = any of Sspon.01G0032570-1P, Sspon.01G0032570-2P, Sspon.01G0032570-1A
  Homologues of PP2A-like (LOC_Os06g36770) = any of Sspon.08G0007200-3C, Sspon.08G0029180-1D, Sspon.08G0007200-1P, Sspon.08G0007200-2B
  Homologues of PP2A-like (LOC_Os09g11230) = any of Sspon.02G0017410-1A, Sspon.02G0017410-2C
  Homologues of PP2A1 (LOC_Os06g36770) = any of Sspon.08G0006940-1A, Sspon.08G0006940-2C
  Homologues of PP2A2 (LOC_Os03g59060) = any of Sspon.01G0030520-1A, Sspon.01G0030520-1P, Sspon.01G0030520-2D
  Homologues of PP2A4 (LOC_Os10g27050) = any of Sspon.01G0017760-2B, Sspon.01G0017760-4D, Sspon.01G0017760-1P, Sspon.01G0017760-1A
Leads to: step 5

Reaction 5: Transcription of LIC
Outputs: Homologues of OsLIC
Location: nucleoplasm
Where:
  Homologues of OsLIC = any of Sspon.08G0024960-1C, Sspon.08G0017790-1B, Sspon.08G0017790-2D

Reaction 6: 14-3-3 retains Phospho BZR/BES in cytosol
Inputs: 14-3-3 + phosphoprylated BZR/BES
Outputs: 14-3-3/Phosphorylated BZR complex
Location: cytosol
Negative regulators: 14-3-3/Phospho BKI1 complex
Where:
  14-3-3 = any of Homologues of 14-3-3 (LOC_Os04g38870), Homologues of GF14C, Homologues of 14-3-3 (LOC_Os08g37490), Sspon.06G0025370-1B, Sspon.06G0016980-2B
  Homologues of 14-3-3 (LOC_Os04g38870) = any of Sspon.05G0009790-3C, Sspon.05G0009790-1A, Sspon.05G0009790-2B
  Homologues of GF14C = any of Sspon.06G0006090-4D, Sspon.06G0006090-1A
  Homologues of 14-3-3 (LOC_Os08g37490) = any of Sspon.06G0000330-1A, Sspon.06G0000330-2B
  14-3-3/Phosphorylated BZR complex = complex of 14-3-3, phosphoprylated BZR/BES
  14-3-3/Phospho BKI1 complex = complex of 14-3-3, Ghost homologue of Phospho BKI1

Reaction 7: Transcription of BZR
Outputs: BZR/BES
Location: nucleoplasm

Reaction 8: BZR/BES is phosphorylated
Inputs: BZR/BES
Outputs: phosphoprylated BZR/BES
Location: nucleoplasm
Catalyst: Homologues of GSK1 (LOC_Os01g10840), protein serine/threonine kinase activity (EC 2.7.11.-)
Positive regulators: 14-3-3/Phosphorylated BZR complex [cytosol]

Reaction 9: Phosphorylated BZR/BES transportd to the cytosol
Inputs: phosphoprylated BZR/BES [nucleoplasm]
Outputs: phosphoprylated BZR/BES [cytosol]

Reaction 10: transcription of ILI1
Outputs: Sspon.05G0022410-2D
Location: nucleoplasm
Positive regulators: BZR/BES
Negative regulators: Homologues of OsLIC

Reaction 11: transcription of IBH1
Outputs: Homologues of IBH1 (LOC_Os04g56500)
Location: nucleoplasm
Positive regulators: Homologues of OsLIC
Negative regulators: BZR/BES | Sspon.05G0022410-2D
Where:
  Homologues of IBH1 (LOC_Os04g56500) = any of Sspon.05G0002100-3D, Sspon.05G0002100-2B, Sspon.05G0002100-1A

Reaction 12: BZR recruits TPR
Inputs: BZR/BES + TPL/TPR
Outputs: BZR/TPR
Location: nucleoplasm
Where:
  TPL/TPR = any of Homologues of TPL/TPR2, Homologues of TPR3 (LOC_Os03g14980)
  Homologues of TPL/TPR2 = any of Sspon.06G0010720-3D, Sspon.06G0010720-2B
  Homologues of TPR3 (LOC_Os03g14980) = any of Sspon.01G0006700-3D, Sspon.01G0006700-1A
  BZR/TPR = complex of BZR/BES, TPL/TPR

Reaction 13: BZR interacts with PIF4
Inputs: BZR/BES + PIF4 like
Outputs: BZR/PIF4
Location: nucleoplasm
Where:
  PIF4 like = any of Sspon.02G0030980-3C, Homologues of PIF like (LOC_Os07g05010), Sspon.01G0029520-2B
  Homologues of PIF like (LOC_Os07g05010) = any of Sspon.02G0024280-1A, Sspon.02G0024280-3D
  BZR/PIF4 = complex of BZR/BES, PIF4 like

Reaction 14: Transcription of DLT
Outputs: Homologues of DLT (LOC_Os06g03710)
Location: nucleoplasm
Where:
  Homologues of DLT (LOC_Os06g03710) = any of Sspon.08G0030550-1D, Sspon.08G0024010-1T, Sspon.08G0024010-2D

Reaction 15: Transcription of WRKY
Outputs: Homologues of WRKY 11 (LOC_Os01g436500)
Location: nucleoplasm
Where:
  Homologues of WRKY 11 (LOC_Os01g436500) = any of Sspon.03G0005950-1A, Sspon.03G0005950-2B

Genes (74): Sspon.01G0003870-2B, Sspon.01G0003870-3C, Sspon.01G0003870-4D, Sspon.01G0006700-1A, Sspon.01G0006700-3D, Sspon.01G0013770-1A, Sspon.01G0015050-1A, Sspon.01G0017760-1A, Sspon.01G0017760-1P, Sspon.01G0017760-2B, Sspon.01G0017760-4D, Sspon.01G0029520-2B, Sspon.01G0030520-1A, Sspon.01G0030520-1P, Sspon.01G0030520-2D, Sspon.01G0032570-1A, Sspon.01G0032570-1P, Sspon.01G0032570-2P, Sspon.01G0034590-1B, Sspon.01G0034590-2C, Sspon.01G0035250-1B, Sspon.01G0035250-2D, Sspon.02G0004470-1A, Sspon.02G0004470-4D, Sspon.02G0017410-1A, Sspon.02G0017410-2C, Sspon.02G0024280-1A, Sspon.02G0024280-3D, Sspon.02G0030980-3C, Sspon.02G0031630-1T, Sspon.02G0031630-2B, Sspon.03G0005950-1A, Sspon.03G0005950-2B, Sspon.03G0008570-1A, Sspon.03G0008570-1P, Sspon.03G0023530-1T, Sspon.03G0023530-4D, Sspon.03G0023610-1P, Sspon.03G0023610-3C, Sspon.04G0019110-2C, Sspon.04G0033580-1C, Sspon.04G0033580-2D, Sspon.05G0002100-1A, Sspon.05G0002100-2B, Sspon.05G0002100-3D, Sspon.05G0009790-1A, Sspon.05G0009790-2B, Sspon.05G0009790-3C, Sspon.05G0022410-2D, Sspon.06G0000330-1A, Sspon.06G0000330-2B, Sspon.06G0006090-1A, Sspon.06G0006090-4D, Sspon.06G0010720-2B, Sspon.06G0010720-3D, Sspon.06G0016980-2B, Sspon.06G0025370-1B, Sspon.07G0013370-3C, Sspon.07G0013370-4D, Sspon.07G0037550-1D, Sspon.07G0037560-1D, Sspon.08G0006940-1A, Sspon.08G0006940-2C, Sspon.08G0007200-1P, Sspon.08G0007200-2B, Sspon.08G0007200-3C, Sspon.08G0007630-2B, Sspon.08G0017790-1B, Sspon.08G0017790-2D, Sspon.08G0024010-1T, Sspon.08G0024010-2D, Sspon.08G0024960-1C, Sspon.08G0029180-1D, Sspon.08G0030550-1D